A KEGG organism pathway
Organism: Achromobacter spanius (Prokaryotes > Bacteria > Betaproteobacteria > Achromobacter)
Derived from the reference map by orthology, which does not show that the pathway is active here.

[Genes]
  rocF (CVS48_19195): arginase [K01476; EC 3.5.3.1]
  petA (CVS48_05180): ubiquinol-cytochrome c reductase iron-sulfur subunit [K00411; EC 7.1.1.8]

Name of this pathway: Efferocytosis - Achromobacter spanius
KEGG pathway asw04148
Class: Cellular Processes > Transport and catabolism
